Pathway: RNA polymerase - Rickettsia conorii
KEGG pathway rco03020
Organism: Rickettsia conorii (Prokaryotes > Bacteria > Alphaproteobacteria > Rickettsia)
Projected from a reference pathway through KEGG orthologs, so not all of it need apply to this organism.
Class: Genetic Information Processing > Transcription

[Genes]
* rpoB (RC0181): DNA-directed RNA polymerase beta chain [K03043; EC 2.7.7.6]
* rpoC (RC0182): DNA-directed RNA polymerase beta prime chain [K03046; EC 2.7.7.6]
* rpoA (RC0982): DNA-directed RNA polymerase alpha chain [K03040; EC 2.7.7.6]
* rpoZ (RC0882): DNA-directed RNA polymerase omega chain [K03060; EC 2.7.7.6]
